Polyketide sugar unit biosynthesis in Serratia proteamaculans (strain 568)
Subsystem of Path2Models BMID000000140805, a genome-scale metabolic model of Serratia proteamaculans (strain 568). It holds 2 reactions and 4 genes.
The model assigns no subsystems; reactions are grouped by the KEGG pathway of their KEGG reaction, so a group may be only a fragment of its pathway. Arrows are two-way because the pipeline did not curate directions.

1. dTDPglucose 4,6-hydro-lyase (MNXR5009_i), EC 4.2.1.46
   H2O + dTDP-4-dehydro-6-deoxy-alpha-D-glucose <-> dTDP-alpha-D-glucose  (intracellular)
   Genes: Spro_0165 or MetaCyc_GI55_167_MONOMER
   KEGG R06513

2. dTTP:alpha-D-glucose-1-phosphate thymidylyltransferase (MNXR31449_i), EC 2.7.7.24, 2.7.7.33
   H(+) + diphosphate(3-) + dTDP-alpha-D-glucose <-> H(+) + dTTP(3-) + alpha-D-glucose 1-phosphate(2-)  (intracellular)
   Genes: Spro_0166 or MetaCyc_GI55_168_MONOMER
   KEGG R02328

Genes: Spro_0165, MetaCyc_GI55_167_MONOMER, Spro_0166, MetaCyc_GI55_168_MONOMER